RNA processing > RNA modification > tRNA methylation
Punica granatum, MapMan bin assignment (PLAZA 5.0)

Identifier: 16.5.7
Parent bin: RNA processing > RNA modification
Child terms with annotated genes: RNA processing > RNA modification > tRNA methylation > TRM6-TRM61 tRNA adenosine-methyltransferase complex (3); RNA processing > RNA modification > tRNA methylation > tRNA guanosine-methyltransferase (TRM5) (2); RNA processing > RNA modification > tRNA methylation > tRNA guanosine-methyltransferase (TRM10) (1); RNA processing > RNA modification > tRNA methylation > tRNA adenosine-methyltransferase (TRM13) (1); RNA processing > RNA modification > tRNA methylation > tRNA cytidine-methyltransferase (TRM140) (2); RNA processing > RNA modification > tRNA methylation > TRM7-TRM732/TRM734 tRNA cytidine/guanosine-methyltransferase complex (3); RNA processing > RNA modification > tRNA methylation > TRM8-TRM82 tRNA guanosine-methyltransferase complex (2); RNA processing > RNA modification > tRNA methylation > TRM9-TRM112 tRNA uridine-methyltransferase complex (2); RNA processing > RNA modification > tRNA methylation > TRM11-TRM112 tRNA guanosine-methyltransferase complex (2); RNA processing > RNA modification > tRNA methylation > tRNA guanosine-methyltransferase (TRM1) (1); RNA processing > RNA modification > tRNA methylation > tRNA uridine-methyltransferase (TRM2) (2); RNA processing > RNA modification > tRNA methylation > tRNA guanosine-methyltransferase (TRM3) (1); RNA processing > RNA modification > tRNA methylation > tRNA cytidine-methyltransferase (TRM4) (2)

RNA processing > RNA modification > tRNA methylation > TRM6-TRM61 tRNA adenosine-methyltransferase complex (3):
PGR054G0003 PGR083G2044 PGR119G1149

RNA processing > RNA modification > tRNA methylation > tRNA guanosine-methyltransferase (TRM5) (2):
- PGR031G2032
- PGR142G2078

RNA processing > RNA modification > tRNA methylation > tRNA guanosine-methyltransferase (TRM10) (1):
- PGR042G0366

RNA processing > RNA modification > tRNA methylation > tRNA adenosine-methyltransferase (TRM13) (1):
PGR083G0788

RNA processing > RNA modification > tRNA methylation > tRNA cytidine-methyltransferase (TRM140) (2):
PGR044G1960, PGR119G1597

RNA processing > RNA modification > tRNA methylation > TRM7-TRM732/TRM734 tRNA cytidine/guanosine-methyltransferase complex (3):
- PGR142G2149
- PGR083G2853
- PGR004G2817

RNA processing > RNA modification > tRNA methylation > TRM8-TRM82 tRNA guanosine-methyltransferase complex (2):
- PGR042G0112
- PGR044G1874

RNA processing > RNA modification > tRNA methylation > TRM9-TRM112 tRNA uridine-methyltransferase complex (2):
- PGR042G1365
- PGR042G0728

RNA processing > RNA modification > tRNA methylation > TRM11-TRM112 tRNA guanosine-methyltransferase complex (2):
- PGR042G0728
- PGR042G3925

RNA processing > RNA modification > tRNA methylation > tRNA guanosine-methyltransferase (TRM1) (1):
PGR042G1977

RNA processing > RNA modification > tRNA methylation > tRNA uridine-methyltransferase (TRM2) (2):
- PGR102G1400
- PGR119G0002

RNA processing > RNA modification > tRNA methylation > tRNA guanosine-methyltransferase (TRM3) (1):
- PGR042G1290

RNA processing > RNA modification > tRNA methylation > tRNA cytidine-methyltransferase (TRM4) (2):
PGR004G2195, PGR102G0950
